Gut microbiome atlas model msp_0889, a genome-scale metabolic model of unclassified Phascolarctobacterium (metagenomic species pangenome msp_0889): subsystems with one or two reactions
The model file names no subsystems; reactions are grouped by the subsystem or pathway that their identifiers have in BiGG, VMH, KEGG or MetaCyc, so a group may be only a fragment of its pathway.

(aminomethyl)phosphonate degradation
- H2O + PPi => 2 Phosphate + 2 H+ in the cytosol. Pyrophosphate phosphohydrolase (EC 3.6.1.1), no gene assigned.

superoxide radicals degradation
- 2 O2- => O2 + H2O2 in the cytosol. Superoxide:superoxide oxidoreductase (EC 1.15.1.1), no gene assigned.

Synthesis and degradation of ketone bodies
- HMG-CoA <=> Acetyl-CoA + Acetoacetate in the cytosol. (S)-3-Hydroxy-3-methylglutaryl-CoA acetoacetate-lyase (EC 4.1.3.4), no gene assigned.
- Succinyl-CoA + Acetoacetate <=> Succinate + Acetoacetyl-CoA in the cytosol. Succinyl-CoA:3-oxo-acid CoA-transferase (EC 2.8.3.5), no gene assigned.

superpathway of chorismate metabolism
- H2O + GTP => Formate + H+ + 7,8-Dihydroneopterin 3'-triphosphate in the cytosol. GTP 7,8-8,9-dihydrolase (EC 3.5.4.16), no gene assigned.

S-methyl-5-thio-alpha-D-ribose 1-phosphate degradation II
- MTTL + O-Acetyl-L-homoserine => Acetate + L-Methionine + H+ in the cytosol. O-Acetyl-L-homoserine acetate-lyase (adding methanethiol) (EC 2.5.1.49, 4.2.99.10), no gene assigned.

beta-alanine biosynthesis II
- ATP + CoA + H+ + Propionate => PPi + AMP + Propionyl-CoA in the cytosol. Propanoate:CoA ligase (AMP-forming) (EC 6.2.1.17, 6.2.1.1), no gene assigned.

Starch and sucrose metabolism
- Phosphate + H+ + Starch <=> Glucose-1-phosphate + Amylose in the cytosol. 1,4-alpha-D-Glucan:orthophosphate alpha-D-glucosyltransferase (EC 2.4.1.1), no gene assigned.
- ATP + Glucose-1-phosphate <=> PPi + ADPglucose in the cytosol. ATP:alpha-D-glucose-1-phosphate adenyltransferase (EC 2.7.7.27), no gene assigned.

glycerol degradation V
- Phosphoenolpyruvate + Glycerone => Pyruvate + Glycerone-phosphate in the cytosol. Phosphoenolpyruvate:glycerone phosphotransferase (EC 2.7.1.121), no gene assigned.

Inositol phosphate metabolism
- H2O + Inositol 1-phosphate => Phosphate + H+ + L-Inositol in the cytosol. myo-Inositol 1-phosphate phosphahydrolase (EC 3.1.3.25), no gene assigned.
- H2O + Inositol 4-phosphate => Phosphate + H+ + L-Inositol in the cytosol. myo-Inositol 4-phosphate phosphahydrolase (EC 3.1.3.25), no gene assigned.

Aminobenzoate degradation
- H+ + 4-Hydroxybenzoate => CO2 + Phenol in the cytosol. 4-Hydroxybenzoate carboxy-lyase (EC 4.1.1.61), no gene assigned.
- H2O + 4-Nitrophenyl phosphate => Phosphate + H+ + PNP in the cytosol. 4-Nitrophenyl phosphate phosphohydrolase (EC 3.1.3.1, 3.1.3.2, 3.1.3.41), no gene assigned.

superpathway of (Kdo)2-lipid A biosynthesis
- D-Arabinose5-phosphate <=> D-Ribulose5-phosphate in the cytosol. D-Arabinose-5-phosphate ketol-isomerase (EC 5.3.1.13), no gene assigned.

L-idonate degradation
- NADH + H+ + 5-Dehydrogluconate => NAD + GLCN in the cytosol. D-Gluconate:NAD+ 5-oxidoreductase (EC 1.1.1.69), no gene assigned.
- NADPH + H+ + 5-Dehydrogluconate => NADP + GLCN in the cytosol. D-Gluconate:NADP+ 5-oxidoreductase (EC 1.1.1.69), no gene assigned.

sedoheptulose bisphosphate bypass
- ATP + Sedoheptulose7-phosphate => ADP + Sedoheptulose 1,7-bisphosphate in the cytosol. ATP:Sedoheptulose 7-phosphate 1-phosphotransferase (EC 2.7.1.11), no gene assigned.

L-lysine biosynthesis I
- Pyruvate + L-Aspartate4-semialdehyde => 2 H2O + H+ + Dihydrodipicolinate in the cytosol. L-Aspartate-4-semialdehyde hydro-lyase (adding pyruvate and (EC 4.2.1.52), no gene assigned.

Phenylpropanoid biosynthesis
- H+ + 4-Coumarate => CO2 + 4-Vinylphenol in the cytosol. phenylacrylic acid decarboxylase (EC 4.1.1.-), no gene assigned.
- H+ + Caffeate => CO2 + 3,4-Dihydroxystyrene in the cytosol. rxn02415 (EC 4.1.1.-), no gene assigned.

Benzoate degradation
- H+ + Glutaconyl-1-CoA => CO2 + Crotonyl-CoA in the cytosol. Glutaconyl-1-CoA carboxy-lyase (EC 4.1.1.70), no gene assigned.

superpathway of seleno-compound metabolism
- O-Acetyl-L-serine + Selenide <=> Acetate + H+ + Selenocysteine in the cytosol. O3-Acetyl-L-serine acetate-lyase (adding hydrogen sulfide) (EC 2.5.1.47), no gene assigned.

arachidonate metabolites biosynthesis
- H2O + Leukotriene C4 <=> L-Glutamate + LTD4 in the cytosol. (5-Glutamyl)-peptide:amino-acid 5-glutamyltransferase (EC 2.3.2.2), no gene assigned.

Cyanoamino acid metabolism
- L-Glutamate + L-3-Cyanoalanine <=> H2O + gamma-Glutamyl-beta-cyanoalanine in the cytosol. (5-Glutamyl)-peptide:amino-acid 5-glutamyltransferase (EC 2.3.2.2), no gene assigned.
- L-Glutamate + 3-Aminopropiononitrile <=> H2O + gamma-Glutamyl-3-aminopropiononitrile in the cytosol. gamma-Glutamyl-beta-aminopropiononitrile amidohydrolase (EC 2.3.2.2), no gene assigned.

Sphingolipid metabolism
- H2O + GM4 => Neu5Ac + Cerebroside in the cytosol. Acylneuraminyl hydrolase (EC 3.2.1.18), no gene assigned.

4-hydroxyphenylacetate degradation
- H+ + 5-Carboxy-2-oxohept-3-enedioate => CO2 + 2-Oxohept-3-enedioate in the cytosol. 5-Oxopent-3-ene-1,2,5-tricarboxylate carboxy-lyase (EC 4.1.1.68), no gene assigned.

Caprolactam degradation
- NADPH + H+ + 6-Oxohexanoate => NADP + 6-Hydroxyhexanoate in the cytosol. 6-Hydroxyhexanoate:NADP+ oxidoreductase (EC 1.1.1.2), no gene assigned.

poly(ribitol phosphate) wall teichoic acid biosynthesis I (B. subtilis)
- UDP-N-acetyl-D-mannosamine + Undecaprenyl diphospho N-acetyl-glucosamine <=> UDP + N-Acetyl-beta-D-mannosaminyl-1,4-N-acetyl-D- glucosaminyldiphosphoundecaprenol in the cytosol. UDP-N-acetyl-D-mannosamine:N-acetyl-beta-D- (EC 2.4.1.187), no gene assigned.

Butirosin and neomycin biosynthesis
- NADPH + FMN + H+ => NADP + FMNH2 in the cytosol. FMNH2:NADP+ oxidoreductase (EC 1.5.1.29), no gene assigned.

Limonene and pinene degradation
- H2O + NAD + Perillaldehyde => NADH + 2 H+ + Perillic acid in the cytosol. Aldehyde:NAD+ oxidoreductase (EC 1.2.1.3), no gene assigned.

Biosynthesis of ansamycins
- ribose-5-phosphate + Aminofructose 6-phosphate => Sedoheptulose7-phosphate + Iminoerythrose 4-phosphate in the cytosol. sedoheptulose-7-phosphate:D-glyceraldehyde-3-phosphate (EC 2.2.1.1), no gene assigned.

adenosylcobalamin biosynthesis II (aerobic)
- S-Adenosyl-homocysteine + H+ + Precorrin 2 => S-Adenosyl-L-methionine + Precorrin 1 in the cytosol. S-adenosyl-L-methionine:precorrin-1 C-methyltransferase (EC 2.1.1.107), no gene assigned.
- S-Adenosyl-homocysteine + H+ + Precorrin 1 => S-Adenosyl-L-methionine + UroporphyrinogenIII in the cytosol. S-adenosyl-L-methionine:uroporphyrinogen-III C-methyltransferase (EC 2.1.1.107), no gene assigned.

oxalate degradation II
- Oxalate + Formyl-CoA <=> Formate + Oxalyl-CoA in the cytosol. formyl-CoA:oxalate CoA-transferase (EC 2.8.3.16), no gene assigned.

L-tyrosine degradation IV (to 4-methylphenol)
- H+ + 4-Hydroxyphenylacetate => CO2 + p-Cresol in the cytosol. 4-hydroxyphenylacetate carboxy-lyase (EC 4.1.1.83), no gene assigned.

superpathway of L-arginine and L-ornithine degradation
- 4-Aminobutanal => H2O + 1-Pyrroline in the cytosol. rxn05118 (EC 2.6.1.82), no gene assigned.

N-Glycan biosynthesis
- GDP-mannose + Dolichyl phosphate <=> GDP + Dolichyl phosphate D-mannose in the cytosol. GDPmannose:dolichyl-phosphate O-beta-D-mannosyltransferase (EC 2.4.1.83), no gene assigned.

S-adenosyl-L-methionine cycle I
- S-Ribosylhomocysteine => Homocysteine + 4-5-dihydroxy-2-3-pentanedione in the cytosol. S-(5-deoxy-D-ribos-5-yl)-L-homocysteine homocysteine-lyase (EC 4.4.1.21), no gene assigned.

Ether lipid metabolism
- Acyl-CoA + 1-Alkyl-sn-glycero-3-phosphate => CoA + 2-Acyl-1-alkyl-sn-glycero-3-phosphate in the cytosol. Acetyl-CoA:1-alkyl-sn-glycero-3-phosphate 2-O-acetyltransferase (EC 2.3.1.51), no gene assigned.
- H2O + H+ + Plasmenylethanolamine => Aminoethanol + 2-Acyl-1-(1-alkenyl)-sn-glycero-3-phosphate in the cytosol. rxn07262 (EC 3.1.4.4), no gene assigned.

Glycosphingolipid biosynthesis - ganglio series
- H2O + GM2 => N-Acetyl-D-chondrosamine + GM3 in the cytosol. N-Acetyl-D-galactosaminyl-(N-acetylneuraminyl)-D-galactosyl-D- (EC 3.2.1.52), no gene assigned.

UREA CYCLE
- 2 ATP + NH3 + H2CO3 => 2 ADP + Phosphate + H+ + Carbamoylphosphate in the cytosol. rxn07456 (EC 6.3.5.5), no gene assigned.

vancomycin resistance I
- H2O + Ala-Ala <=> 2 D-Alanine in the cytosol. D-Ala-D-Ala dipeptidase (EC 3.4.13.22, 3.4.17.14), no gene assigned.

Biosynthesis of unsaturated fatty acids
- NADPH + H+ + 3-Oxostearoyl-CoA => NADP + 3-Hydroxystearoyl-CoA in the cytosol. rxn07573 (EC 1.1.1.-), no gene assigned.

enterobacterial common antigen biosynthesis
- UDP-N-acetylglucosamine + Undecaprenylphosphate <=> UMP + Undecaprenyl diphospho N-acetyl-glucosamine in the cytosol. UDP-N-acetylglucosamine:undecaprenylphosphate N-acetylglucosamine -1-phosphate transferase (EC 2.7.8.33), no gene assigned.

superpathway of fatty acid biosynthesis II (plant)
- NADH + H+ + (2E)-Hexadecenoyl-[acp] => NAD + Palmitoyl-ACP in the cytosol. enoyl-[acyl-carrier-protein] reductase (NADH) (n-C16:0) (EC 1.3.1.9), no gene assigned.

superpathway of branched chain amino acid biosynthesis
- NADPH + H+ + 2-Aceto-2-hydroxybutanoate => NADP + 2,3-Dihydroxy-3-methylvalerate in the cytosol. ketol-acid reductoisomerase (2-Acetolactate) (EC 1.1.1.86), no gene assigned.

superpathway of phospholipid biosynthesis I (bacteria)
- Glycerol-3-phosphate + strcoa => CoA + 1-octadecanoyl-sn-glycerol 3-phosphate in the cytosol. stearoyl-glycerol-3-phosphate O-acyltransferase (EC 2.3.1.15), no gene assigned.

Arachidonic acid metabolism
- Leukotriene C4 + Amino acid <=> LTD4 + 5-L-Glutamyl amino acid in the cytosol. (5-Glutamyl)-peptide:amino-acid 5-glutamyltransferase (EC 2.3.2.2), no gene assigned.

Drug metabolism - cytochrome P450
- H2O + Monoethylglycinexylidide <=> H+ + 2,6-DMA + N-Ethylglycine in the cytosol. Monoethylglycinexylidide amidohydrolase (EC 3.1.1.1), no gene assigned.

Phosphonate and phosphinate metabolism
- Acetyl-CoA + Demethylphosphinothricin <=> CoA + N-Adpt in the cytosol. acetyl-CoA:demethylphosphinothricin N-acetyltransferase (EC 2.3.1.-, 2.3.1.183), no gene assigned.

sulfide oxidation III (persulfide dioxygenase)
- H2O + O2 + S-Sulfanylglutathione => GSH + Sulfite in the cytosol. S-sulfanylglutathione:oxygen oxidoreductase (EC 1.13.11.18), no gene assigned.

ATP biosynthesis
- ADP [cytosol] + Phosphate [cytosol] + 4 H+ [extracellularC] => H2O [cytosol] + ATP [cytosol] + 3 H+ [cytosol]. ATP synthase (four protons for one ATP) (periplasm) (EC 3.6.3.14, 7.1.2.2), no gene assigned.

L-leucine degradation I
- ADP + Phosphate + Isovaleryl-CoA => ATP + CoA + Isovaleric acid in the cytosol. 4-Methyl-2-oxopentanoate:NAD+ oxidoreductase (EC 1.2.1.25), no gene assigned.